Pathway: Carbon fixation in photosynthetic organisms - Streptococcus pneumoniae INV200 (serotype 14)
KEGG pathway snv00710
Organism: Streptococcus pneumoniae INV200 (serotype 14) (Prokaryotes > Bacteria > Bacilli > Streptococcus)
Genes are placed on KEGG's reference pathway by orthology. The organism may not use every step.
Class: Metabolism > Energy metabolism

Reductive pentose phosphate cycle (Calvin cycle) (module M00165, partly present)
1. CO2 + D-Ribulose 1,5-bisphosphate => 3-Phospho-D-glycerate. Reaction R00024. No gene is listed for this step.
2. 3-Phospho-D-glycerate => 3-Phospho-D-glyceroyl phosphate. ATP + 3-Phospho-D-glycerate <=> ADP + 3-Phospho-D-glyceroyl phosphate (R01512, EC 2.7.2.3). Catalysed by phosphoglycerate kinase: pgk (SPNINV200_04420).
3. 3-Phospho-D-glyceroyl phosphate => D-Glyceraldehyde 3-phosphate. D-Glyceraldehyde 3-phosphate + Orthophosphate + NAD+ <=> 3-Phospho-D-glyceroyl phosphate + NADH + H+ (R01061, EC 1.2.1.12). Catalysed by glyceraldehyde 3-phosphate dehydrogenase (phosphorylating): plr (SPNINV200_18260).
4. D-Glyceraldehyde 3-phosphate <=> Glycerone phosphate (R01015, EC 5.3.1.1). Catalysed by triosephosphate isomerase (TIM): tpi (SPNINV200_14110).
5. D-Glyceraldehyde 3-phosphate + Glycerone phosphate => D-Fructose 1,6-bisphosphate. D-Fructose 1,6-bisphosphate <=> Glycerone phosphate + D-Glyceraldehyde 3-phosphate (R01068, EC 4.1.2.13). Catalysed by fructose-bisphosphate aldolase, class II: fba (SPNINV200_05330).
6. D-Fructose 1,6-bisphosphate => D-Fructose 6-phosphate. Reaction R00762. No gene is listed for this step.
7. D-Fructose 6-phosphate + D-Glyceraldehyde 3-phosphate <=> D-Erythrose 4-phosphate + D-Xylulose 5-phosphate (R01067, EC 2.2.1.1). Catalysed by transketolase: SPNINV200_19400, SPNINV200_19410, tkt (SPNINV200_18440).
8. D-Erythrose 4-phosphate + Glycerone phosphate => Sedoheptulose 1,7-bisphosphate. Sedoheptulose 1,7-bisphosphate <=> Glycerone phosphate + D-Erythrose 4-phosphate (R01829, EC 4.1.2.13). Catalysed by fructose-bisphosphate aldolase, class II: fba.
9. From the product of step 7: D-Erythrose 4-phosphate + D-Fructose 6-phosphate => Sedoheptulose 7-phosphate + D-Glyceraldehyde 3-phosphate. Reaction R08575. No gene is listed for this step.
10. From the product of step 8: Sedoheptulose 1,7-bisphosphate => Sedoheptulose 7-phosphate. Reaction R01845. No gene is listed for this step.
11. Sedoheptulose 7-phosphate + D-Glyceraldehyde 3-phosphate <=> D-Ribose 5-phosphate + D-Xylulose 5-phosphate (R01641, EC 2.2.1.1). Catalysed by transketolase: SPNINV200_19400, SPNINV200_19410, tkt.
12. D-Ribose 5-phosphate <=> D-Ribulose 5-phosphate (R01056, EC 5.3.1.6). Catalysed by ribose 5-phosphate isomerase A: rpiA (SPNINV200_07280).
13. From the product of step 11: D-Xylulose 5-phosphate => D-Ribulose 5-phosphate. D-Ribulose 5-phosphate <=> D-Xylulose 5-phosphate (R01529, EC 5.1.3.1). Catalysed by ribulose-phosphate 3-epimerase: rpe (SPNINV200_17930).
14. D-Ribulose 5-phosphate => D-Ribulose 1,5-bisphosphate. Reaction R01523. No gene is listed for this step.

Further reactions
- Phosphoenolpyruvate => Oxaloacetate. Orthophosphate + Oxaloacetate <=> H2O + Phosphoenolpyruvate + CO2 (R00345, EC 4.1.1.31). Catalysed by phosphoenolpyruvate carboxylase: ppc (SPNINV200_11370).
